Lipoprotein biosynthesis (signal peptide cleavage) in Methyloceanibacter superfactus

Class: Protein modification. Proteins placed by automatic annotation (unreviewed entries).

Other members. Genes: lspA (AUC69_01375, A0A1E3VY04)
